Organism: Enterococcus rotai. Proteins placed by automatic annotation (unreviewed entries).

Sub-pathway: putrescine from N-carbamoylputrescine (transferase route)
Step 1 of 1: putrescine carbamoyltransferase (EC 2.1.3.6). Genes: ptcA (ATZ35_11955, A0A0U2VJX4)
  carbamoyl phosphate + putrescine = N-carbamoylputrescine + phosphate + H(+) [RHEA:21936]

Pathway: putrescine biosynthesis via agmatine pathway (amine and polyamine biosynthesis) in Enterococcus rotai.
